Pentose phosphate pathway in Barnesiella intestinihominis ERR1203957
Subsystem of AGORA2 Barnesiella intestinihominis ERR1203957, a genome-scale metabolic model of Barnesiella intestinihominis ERR1203957, version 2.01. It holds 17 reactions and 13 genes.

1. Deoxyribokinase (DRBK), EC 2.7.1.15
   ATP + 2-deoxy-D-ribose → 2-deoxy-D-ribose 5-phosphate(2-) + ADP + proton  (cytosol)
   Genes: ERR1203957.contigs.RAST.CDS.1338 or ERR1203957.contigs.RAST.CDS.2136

2. 2-Deoxy-D-ribose-5-phosphate acetaldehyde-lyase (DRPAr), EC 4.1.2.4
   2-deoxy-D-ribose 5-phosphate(2-) ⇌ Acetaldehyde + Glyceraldehyde 3-phosphate  (cytosol)
   Genes: ERR1203957.contigs.RAST.CDS.1360

3. Transketolase (TKT1), EC 2.2.1.1
   alpha-D-Ribose 5-phosphate + D-xylulose 5-phosphate(2-) ⇌ Glyceraldehyde 3-phosphate + Sedoheptulose 7-phosphate  (cytosol)
   Genes: ERR1203957.contigs.RAST.CDS.1493

4. Transketolase (TKT2), EC 2.2.1.1
   D-Erythrose 4-phosphate + D-xylulose 5-phosphate(2-) ⇌ D-Fructose 6-phosphate + Glyceraldehyde 3-phosphate  (cytosol)
   Genes: ERR1203957.contigs.RAST.CDS.1493

5. ATPSedoheptulose 7-phosphate 1-phosphotransferase (PFK_3), EC 2.7.1.11
   ATP + Sedoheptulose 7-phosphate → ADP + proton + Sedoheptulose 1,7-bisphosphate  (cytosol)
   Genes: ERR1203957.contigs.RAST.CDS.1772

6. Sedoheptulose 1,7-bisphosphate D-glyceraldehyde-3-phosphate-lyase (FBA3), EC 4.1.2.13
   Sedoheptulose 1,7-bisphosphate ⇌ Dihydroxyacetone phosphate + D-Erythrose 4-phosphate  (cytosol)
   Genes: ERR1203957.contigs.RAST.CDS.2137 or ERR1203957.contigs.RAST.CDS.1133

7. 2-Deoxy-D-Ribose 1-Phosphate 1, 5-Phosphomutase Ec:5.4.2.7 (r0570)
   2-Deoxy-D-ribose 1-phosphate ⇌ 2-deoxy-D-ribose 5-phosphate(2-)  (cytosol)

8. beta-D-Glucose-6-phosphateNADP+ 1-oxoreductase (G6PBDH), EC 1.1.1.49
   beta-D-glucose 6-phosphate + Nicotinamide adenine dinucleotide phosphate ⇌ 6-phospho-D-glucono-1,5-lactone + proton + Nicotinamide adenine dinucleotide phosphate - reduced  (cytosol)
   Genes: ERR1203957.contigs.RAST.CDS.1584

9. 6-Phosphogluconolactonase (PGL), EC 3.1.1.31
   6-phospho-D-glucono-1,5-lactone + Water → 6-Phospho-D-gluconate + proton  (cytosol)
   Genes: ERR1203957.contigs.RAST.CDS.1583

10. Phosphogluconate Dehydrogenase (GND), EC 1.1.1.351, 1.1.1.44
   6-Phospho-D-gluconate + Nicotinamide adenine dinucleotide phosphate → Carbon dioxide + Nicotinamide adenine dinucleotide phosphate - reduced + D-ribulose 5-phosphate(2-)  (cytosol)
   Genes: ERR1203957.contigs.RAST.CDS.1585

11. Ribulose 5-Phosphate 3-Epimerase (RPE), EC 5.1.3.1
   D-ribulose 5-phosphate(2-) ⇌ D-xylulose 5-phosphate(2-)  (cytosol)
   Genes: ERR1203957.contigs.RAST.CDS.2685

12. Ribose-5-Phosphate Isomerase (RPI), EC 5.3.1.6
   alpha-D-Ribose 5-phosphate ⇌ D-ribulose 5-phosphate(2-)  (cytosol)
   Genes: ERR1203957.contigs.RAST.CDS.1193

13. phosphogluconate dehydrogenase, NAD-dependent (GND2)
   6-Phospho-D-gluconate + Nicotinamide adenine dinucleotide → Carbon dioxide + Nicotinamide adenine dinucleotide - reduced + D-ribulose 5-phosphate(2-)  (cytosol)
   Genes: ERR1203957.contigs.RAST.CDS.1585

14. glucose 6-phosphate dehydrogenase (G6PDH2)
   D-Glucose 6-phosphate + Nicotinamide adenine dinucleotide phosphate → 6-phospho-D-glucono-1,5-lactone + proton + Nicotinamide adenine dinucleotide phosphate - reduced  (cytosol)
   Genes: ERR1203957.contigs.RAST.CDS.1584

15. Ribokinase (RBK), EC 2.7.1.15
   ATP + D-ribose → ADP + proton + alpha-D-Ribose 5-phosphate  (cytosol)
   Genes: ERR1203957.contigs.RAST.CDS.2136 or ERR1203957.contigs.RAST.CDS.1338

16. Phosphoribosylpyrophosphate Synthetase (PRPPS), EC 2.7.6.1
   ATP + alpha-D-Ribose 5-phosphate ⇌ AMP + proton + 5-Phospho-alpha-D-ribose 1-diphosphate  (cytosol)
   Genes: ERR1203957.contigs.RAST.CDS.2623

17. L-ribulokinase (L-ribulose) (RBK_L1), EC 2.7.1.16
   ATP + L-Ribulose → ADP + proton + L-Ribulose 5-phosphate  (cytosol)

Genes: ERR1203957.contigs.RAST.CDS.1338, ERR1203957.contigs.RAST.CDS.2136, ERR1203957.contigs.RAST.CDS.1360, ERR1203957.contigs.RAST.CDS.2137, ERR1203957.contigs.RAST.CDS.1133, ERR1203957.contigs.RAST.CDS.1584, ERR1203957.contigs.RAST.CDS.1585, ERR1203957.contigs.RAST.CDS.1772, ERR1203957.contigs.RAST.CDS.1583, ERR1203957.contigs.RAST.CDS.2623, ERR1203957.contigs.RAST.CDS.2685, ERR1203957.contigs.RAST.CDS.1193, ERR1203957.contigs.RAST.CDS.1493